Organism: Chryseolinea soli. Proteins placed by automatic annotation (unreviewed entries).

Sub-pathway: D-glyceraldehyde 3-phosphate and glycerone phosphate from D-glucose
Step 2 of 4: glucose-6-phosphate isomerase (EC 5.3.1.9). Genes: pgi (D4L85_25965, A0A385SU45)
  alpha-D-glucose 6-phosphate = beta-D-fructose 6-phosphate [RHEA:11816]
Step 3 of 4: 6-phosphofructokinase (EC 2.7.1.11). Genes: pfkA (D4L85_17895, A0A385SMB2), pfkA (D4L85_25970, A0A385SSE3)
  beta-D-fructose 6-phosphate + ATP = beta-D-fructose 1,6-bisphosphate + ADP + H(+) [RHEA:16109]

Sub-pathway: D-glyceraldehyde 3-phosphate from glycerone phosphate
Step 1 of 1: triose-phosphate isomerase (EC 5.3.1.1). Genes: tpiA (D4L85_09440, A0A385SP91)
  D-glyceraldehyde 3-phosphate = dihydroxyacetone phosphate [RHEA:18585]

Sub-pathway: pyruvate from D-glyceraldehyde 3-phosphate
Step 2 of 5: phosphoglycerate kinase (EC 2.7.2.3). Genes: pgk (D4L85_17875, A0A385SQT7)
  (2R)-3-phosphoglycerate + ATP = (2R)-3-phospho-glyceroyl phosphate + ADP [RHEA:14801]
Step 3 of 5: phosphoglycerate mutase (2,3-diphosphoglycerate-dependent) (EC 5.4.2.11); phosphoglycerate mutase (2,3-diphosphoglycerate-independent) (EC 5.4.2.12). Genes: gpmI (D4L85_08835, A0A385SJN1)
  (2R)-2-phosphoglycerate = (2R)-3-phosphoglycerate [RHEA:15901]
Step 4 of 5: phosphopyruvate hydratase (EC 4.2.1.11). Genes: eno (D4L85_06060, A0A385SL65)
  (2R)-2-phosphoglycerate = phosphoenolpyruvate + H2O [RHEA:10164]
Step 5 of 5: pyruvate kinase (EC 2.7.1.40). Genes: pyk (D4L85_31250, A0A385SXM4)
  pyruvate + ATP = phosphoenolpyruvate + ADP + H(+) [RHEA:18157]

Pathway: glycolysis (carbohydrate degradation) in Chryseolinea soli.
